Organism: Streptomyces dioscori. Proteins placed by automatic annotation (unreviewed entries).

Sub-pathway: 2-hydroxy-3-oxobutyl phosphate from D-ribulose 5-phosphate
Step 1 of 1: 3,4-dihydroxy-2-butanone-4-phosphate synthase (EC 4.1.99.12). Genes: ribB (C6Y14_20040, A0A2P8Q5Q3)
  D-ribulose 5-phosphate = (2S)-2-hydroxy-3-oxobutyl phosphate + formate + H(+) [RHEA:18457]
Step 1 of 1: 3,4-dihydroxy-2-butanone-4-phosphate synthase (EC 4.1.99.12); GTP cyclohydrolase II (EC 3.5.4.25). Genes: ribBA (C6Y14_28045, A0A2P8Q1H1)
  D-ribulose 5-phosphate = (2S)-2-hydroxy-3-oxobutyl phosphate + formate + H(+) [RHEA:18457]
  GTP + 4 H2O = 2,5-diamino-6-hydroxy-4-(5-phosphoribosylamino)-pyrimidine + formate + 2 phosphate + 3 H(+) [RHEA:23704]

Sub-pathway: 5-amino-6-(D-ribitylamino)uracil from GTP
Step 1 of 4: GTP cyclohydrolase II (EC 3.5.4.25). Genes: ribA (C6Y14_33240, A0A2P8PZ78), ribA (C6Y14_13880, A0A2P8QAE9)
  GTP + 4 H2O = 2,5-diamino-6-hydroxy-4-(5-phosphoribosylamino)-pyrimidine + formate + 2 phosphate + 3 H(+) [RHEA:23704]
Step 2 of 4: diaminohydroxyphosphoribosylaminopyrimidine deaminase (EC 3.5.4.26); 5-amino-6-(5-phosphoribosylamino)uracil reductase (EC 1.1.1.193). Genes: C6Y14_33250 (A0A2P8PZ83)
  2,5-diamino-6-hydroxy-4-(5-phosphoribosylamino)-pyrimidine + H2O + H(+) = 5-amino-6-(5-phospho-D-ribosylamino)uracil + NH4(+) [RHEA:21868]
  5-amino-6-(5-phospho-D-ribitylamino)uracil + NADP(+) = 5-amino-6-(5-phospho-D-ribosylamino)uracil + NADPH + H(+) [RHEA:17845]

Sub-pathway: riboflavin from 2-hydroxy-3-oxobutyl phosphate and 5-amino-6-(D-ribitylamino)uracil
Step 1 of 2: 6,7-dimethyl-8-ribityllumazine synthase (EC 2.5.1.78). Genes: ribH (C6Y14_28040, A0A2P8Q1G9)
  (2S)-2-hydroxy-3-oxobutyl phosphate + 5-amino-6-(D-ribitylamino)uracil = 6,7-dimethyl-8-(1-D-ribityl)lumazine + phosphate + 2 H2O + H(+) [RHEA:26152]

Pathway: riboflavin biosynthesis (cofactor biosynthesis) in Streptomyces dioscori.
